D-glycero-D-manno-heptose 7-phosphate biosynthesis in Ramlibacter henchirensis

Class: Carbohydrate biosynthesis. Proteins placed by automatic annotation (unreviewed entries).

Sub-pathway: D-glycero-alpha-D-manno-heptose 7-phosphate and D-glycero-beta-D-manno-heptose 7-phosphate from sedoheptulose 7-phosphate
Step 1 of 1: D-sedoheptulose-7-phosphate isomerase (EC 5.3.1.28). Genes: gmhA (EZ313_10675, A0A4Z0C619)
  2 D-sedoheptulose 7-phosphate = D-glycero-alpha-D-manno-heptose 7-phosphate + D-glycero-beta-D-manno-heptose 7-phosphate [RHEA:27489]
